Pathway: Alanine, aspartate and glutamate metabolism - Clostridium sp. AWRP
KEGG pathway clos00250
Organism: Clostridium sp. AWRP (Prokaryotes > Bacteria > Clostridia > Clostridium)
The steps and any description are KEGG's general ones. This genome's genes are matched to them by orthology.
Class: Metabolism > Amino acid metabolism

Reactions
* 4-Aminobutanoate <=> Succinate semialdehyde. 4-Aminobutanoate + 2-Oxoglutarate <=> Succinate semialdehyde + L-Glutamate (R01648, EC 2.6.1.19). Catalysed by 4-aminobutyrate aminotransferase / (S)-3-amino-2-methylpropionate transaminase / 5-aminovalerate transaminase: DMR38_10465.
* L-Glutamate <=> Ammonia + 2-Oxoglutarate. L-Glutamate + NADP+ + H2O <=> 2-Oxoglutarate + Ammonia + NADPH + H+ (R00248, EC 1.4.1.13, 1.4.1.4). Catalysed by glutamate dehydrogenase (NADP+): DMR38_01220; glutamate synthase (NADPH) small chain: DMR38_08640, DMR38_12415, DMR38_18560.
* L-Glutamine + 2-Oxoglutarate => L-Glutamate. 2 L-Glutamate + NADP+ <=> L-Glutamine + 2-Oxoglutarate + NADPH + H+ (R00114, EC 1.4.1.13). Catalysed by glutamate synthase (NADPH) small chain: DMR38_08640, DMR38_12415, DMR38_18560.
* L-Glutamate => L-Glutamine. ATP + L-Glutamate + Ammonia <=> ADP + Orthophosphate + L-Glutamine (R00253, EC 6.3.1.2). Catalysed by glutamine synthetase: DMR38_21060.
* L-Glutamine => Ammonia + L-Glutamate. L-Glutamine + H2O <=> L-Glutamate + Ammonia (R00256, EC 6.3.5.5). Catalysed by carbamoyl-phosphate synthase large subunit: carB (DMR38_01860), carB (DMR38_13030); carbamoyl-phosphate synthase small subunit: carA (DMR38_01855), carA (DMR38_13035).
* L-Glutamine => Carbamoyl phosphate. 2 ATP + L-Glutamine + HCO3- + H2O <=> 2 ADP + Orthophosphate + L-Glutamate + Carbamoyl phosphate (R00575, EC 6.3.5.5). Catalysed by carbamoyl-phosphate synthase large subunit: carB; carbamoyl-phosphate synthase small subunit: carA.
* 2-Oxoglutaramate => 2-Oxoglutarate. 2-Oxoglutaramate + H2O <=> 2-Oxoglutarate + Ammonia (R00269, EC 3.5.1.3). Catalysed by omega-amidase: DMR38_10975.
* L-Glutamine => D-Glucosamine 6-phosphate. L-Glutamine + D-Fructose 6-phosphate <=> L-Glutamate + D-Glucosamine 6-phosphate (R00768, EC 2.6.1.16). Catalysed by glutamine---fructose-6-phosphate transaminase (isomerizing): glmS (DMR38_20040).
* L-Glutamine => 5-Phosphoribosylamine. 5-Phosphoribosylamine + Diphosphate + L-Glutamate <=> L-Glutamine + 5-Phospho-alpha-D-ribose 1-diphosphate + H2O (R01072, EC 2.4.2.14). Catalysed by amidophosphoribosyltransferase: DMR38_04040.
* Pyruvate => L-Alanine. L-Alanine + NAD+ + H2O <=> Pyruvate + Ammonia + NADH + H+ (R00396, EC 1.4.1.1). Catalysed by alanine dehydrogenase: DMR38_10835.
* 2-Oxosuccinamate => Oxaloacetate. 2-Oxosuccinamate + H2O <=> Oxaloacetate + Ammonia (R00348, EC 3.5.1.3). Catalysed by omega-amidase: DMR38_10975.
* L-Aspartate <=> Oxaloacetate. L-Aspartate + 2-Oxoglutarate <=> Oxaloacetate + L-Glutamate (R00355, EC 2.6.1.1). Catalysed by aspartate aminotransferase: DMR38_06755, DMR38_10925; aspartate aminotransferase: DMR38_01955.
* L-Aspartate => Oxaloacetate. L-Aspartate + H2O + Oxygen <=> Oxaloacetate + Ammonia + Hydrogen peroxide (R00357, EC 1.4.3.16). Catalysed by L-aspartate oxidase: DMR38_12515.
* L-Aspartate => L-Alanine. L-Aspartate <=> L-Alanine + CO2 (R00397, EC 4.1.1.12). Catalysed by aspartate 4-decarboxylase: aspD (DMR38_16645).
* L-Aspartate => Fumarate. L-Aspartate <=> Fumarate + Ammonia (R00490, EC 4.3.1.1). Catalysed by aspartate ammonia-lyase: DMR38_01710, DMR38_21270.
* L-Aspartate <=> D-Aspartate (R00491, EC 5.1.1.13). Catalysed by aspartate racemase: DMR38_05035.
* L-Aspartate <=> L-Asparagine. ATP + L-Aspartate + L-Glutamine + H2O <=> AMP + Diphosphate + L-Asparagine + L-Glutamate (R00578, EC 6.3.5.4). Catalysed by asparagine synthase (glutamine-hydrolysing): DMR38_02415, DMR38_07540, DMR38_08770, asnB (DMR38_13830).
* L-Aspartate => N6-(1,2-Dicarboxyethyl)-AMP. GTP + IMP + L-Aspartate <=> GDP + Orthophosphate + N6-(1,2-Dicarboxyethyl)-AMP (R01135, EC 6.3.4.4). Catalysed by adenylosuccinate synthase: DMR38_21255.
* N6-(1,2-Dicarboxyethyl)-AMP => Fumarate. N6-(1,2-Dicarboxyethyl)-AMP <=> Fumarate + AMP (R01083, EC 4.3.2.2). Catalysed by adenylosuccinate lyase: DMR38_06770.
* L-Aspartate => N-Carbamoyl-L-aspartate. Carbamoyl phosphate + L-Aspartate <=> Orthophosphate + N-Carbamoyl-L-aspartate (R01397, EC 2.1.3.2). Catalysed by aspartate carbamoyltransferase catalytic subunit: pyrB (DMR38_17940); aspartate carbamoyltransferase regulatory subunit: DMR38_17935.
* L-Aspartate => N-(L-Arginino)succinate. ATP + L-Citrulline + L-Aspartate <=> AMP + Diphosphate + N-(L-Arginino)succinate (R01954, EC 6.3.4.5). Catalysed by argininosuccinate synthase: DMR38_03190.
* N-(L-Arginino)succinate => Fumarate. N-(L-Arginino)succinate <=> Fumarate + L-Arginine (R01086, EC 4.3.2.1). Catalysed by argininosuccinate lyase: argH (DMR38_03195).
